AMP biosynthesis via de novo pathway in Mesobaculum littorinae

Class: Purine metabolism. Proteins placed by automatic annotation (unreviewed entries).

Sub-pathway: AMP from IMP
Step 1 of 2: adenylosuccinate synthase (EC 6.3.4.4). Genes: purA (EKE94_07245, A0A438AIW2)
  IMP + L-aspartate + GTP = N(6)-(1,2-dicarboxyethyl)-AMP + GDP + phosphate + 2 H(+) [RHEA:15753]
Step 2 of 2: adenylosuccinate lyase (EC 4.3.2.2). Genes: EKE94_06580 (A0A438AIS2)
  N(6)-(1,2-dicarboxyethyl)-AMP = fumarate + AMP [RHEA:16853]
  (2S)-2-[5-amino-1-(5-phospho-beta-D-ribosyl)imidazole-4-carboxamido]succinate = 5-amino-1-(5-phospho-beta-D-ribosyl)imidazole-4-carboxamide + fumarate [RHEA:23920]

Not placed at a step:
Other members. Genes: EKE94_15955 (A0A438ADS0)
